Organism: Natrinema gari JCM 14663. Proteins placed by automatic annotation (unreviewed entries).

Sub-pathway: AMP from IMP
Step 1 of 2: adenylosuccinate synthase (EC 6.3.4.4). Genes: purA (C486_18434, L9YP98)
  IMP + L-aspartate + GTP = N(6)-(1,2-dicarboxyethyl)-AMP + GDP + phosphate + 2 H(+) [RHEA:15753]
Step 2 of 2: adenylosuccinate lyase (EC 4.3.2.2). Genes: C486_14829 (L9YU37)
  (2S)-2-[5-amino-1-(5-phospho-beta-D-ribosyl)imidazole-4-carboxamido]succinate = 5-amino-1-(5-phospho-beta-D-ribosyl)imidazole-4-carboxamide + fumarate [RHEA:23920]
  N(6)-(1,2-dicarboxyethyl)-AMP = fumarate + AMP [RHEA:16853]

Pathway: AMP biosynthesis via de novo pathway (purine metabolism) in Natrinema gari JCM 14663.
